# Vancomycin resistance - Aneurinibacillus sp. XH2
KEGG pathway anx01502
Organism: Aneurinibacillus sp. XH2 (Prokaryotes > Bacteria > Bacilli > Aneurinibacillus)
Genes are placed on KEGG's reference pathway by orthology. The organism may not use every step.
Class: Human Diseases > Drug resistance: antimicrobial

[Genes]
ddl (ACH33_05450): D-alanine--D-alanine ligase [K01921; EC 6.3.2.4]
ACH33_16435: hypothetical protein [K01775; EC 5.1.1.1]
ACH33_11160: Mur ligase [K01929; EC 6.3.2.10]
ACH33_05455: hypothetical protein [K01929; EC 6.3.2.10]
ACH33_06710: phospho-N-acetylmuramoyl-pentapeptide-transferase [K01000; EC 2.7.8.13]
ACH33_06725: UDP-N-acetylglucosamine--N-acetylmuramyl-(pentapeptide) pyrophosphoryl-undecaprenol N-acetylglucosamine transferase [K02563; EC 2.4.1.227]
ACH33_05800: peptidase [K07260; EC 3.4.17.14]
